Organism: Solanum lycopersicum
Source: MapMan bin assignment (MapMan store resource 539)

Genes assigned to this bin (2):
- LOC101256985 (protein S-acyltransferase 24)
- LOC101253326 (probable protein S-acyltransferase 23)

MapMan bin: Protein modification > lipidation > Cys-linked S-acylation > protein S-acyltransferase (PAT23/24)
Identifier: 18.3.3.6
Parent bin: Protein modification > lipidation > Cys-linked S-acylation
